Pathway: Other glycan degradation - Atta colombica
KEGG pathway acoc00511
Organism: Atta colombica (Eukaryotes > Animals > Insects > Hymenoptera)
Genes are placed on KEGG's reference pathway by orthology. The organism may not use every step.
Only part of this genome's gene assignments is listed here.
Class: Metabolism > Glycan biosynthesis and metabolism

[Genes]
- alpha-Man-IIb (108693773): alpha-mannosidase 2 [K01191; EC 3.2.1.24]
- beta-Man (108694190): beta-mannosidase [K01192; EC 3.2.1.25]
- 108687919: glucosylceramidase-like [K01201; EC 3.2.1.45]
- 108691603: glucosylceramidase-like [K01201; EC 3.2.1.45]
- Fuca (108686050): alpha-L-fucosidase-like [K01206; EC 3.2.1.51]
- 108686052: alpha-L-fucosidase-like [K01206; EC 3.2.1.51]
- ENGase (108687651): cytosolic endo-beta-N-acetylglucosaminidase isoform X1 [K01227; EC 3.2.1.96]
- 108690167: N(4)-(Beta-N-acetylglucosaminyl)-L-asparaginase- like [K01444; EC 3.5.1.26]
- 108693648: beta-galactosidase [K12309; EC 3.2.1.23]
- LManII (108687938): lysosomal alpha-mannosidase-like [K12311; EC 3.2.1.24]
- Hexo1 (108685731): chitooligosaccharidolytic beta-N-acetylglucosaminidase [K12373; EC 3.2.1.52]
- 108691093: hexosaminidase D-like isoform X1 [K14459; EC 3.2.1.52]
- 108692528: hexosaminidase D-like isoform X1 [K14459; EC 3.2.1.52]
- fdl (108685709): probable beta-hexosaminidase fdl isoform X1 [K20730; EC 3.2.1.52]
